Ubiquinone biosynthesis in Marinobacter orientalis

Class: Cofactor biosynthesis. Proteins placed by automatic annotation (unreviewed entries).

Member: chorismate lyase (EC 4.1.3.40). Genes: ubiC (HIU99_02605, A0A7Y0RAS1)
  chorismate = 4-hydroxybenzoate + pyruvate [RHEA:16505]
Member: 4-hydroxybenzoate polyprenyltransferase (EC 2.5.1.39). Genes: ubiA (HIU99_02610, A0A7Y0NJS1)
  all-trans-octaprenyl diphosphate + 4-hydroxybenzoate = 4-hydroxy-3-(all-trans-octaprenyl)benzoate + diphosphate [RHEA:27782]
Member: 2-methoxy-6-polyprenyl-1,4-benzoquinol methylase (EC 2.1.1.201); demethylmenaquinone methyltransferase (EC 2.1.1.163). Genes: ubiE (HIU99_01850, A0A7Y0NIY9)
  a 2-methoxy-6-(all-trans-polyprenyl)benzene-1,4-diol + S-adenosyl-L-methionine = a 5-methoxy-2-methyl-3-(all-trans-polyprenyl)benzene-1,4-diol + S-adenosyl-L-homocysteine + H(+) [RHEA:28286]
  a 2-demethylmenaquinol + S-adenosyl-L-methionine = a menaquinol + S-adenosyl-L-homocysteine + H(+) [RHEA:42640]
Member: 4-hydroxy-3-polyprenylbenzoate decarboxylase (EC 4.1.1.98). Genes: ubiD (HIU99_06455, A0A7Y0RBM0)
  a 4-hydroxy-3-(all-trans-polyprenyl)benzoate + H(+) = a 2-(all-trans-polyprenyl)phenol + CO2 [RHEA:41680]
Member: 3-demethylubiquinol 3-O-methyltransferase (EC 2.1.1.64); 2-polyprenyl-6-hydroxyphenol methylase (EC 2.1.1.222). Genes: ubiG (HIU99_08125, A0A7Y0WS63)
  a 3-demethylubiquinol + S-adenosyl-L-methionine = a ubiquinol + S-adenosyl-L-homocysteine + H(+) [RHEA:44380]
  a 3-(all-trans-polyprenyl)benzene-1,2-diol + S-adenosyl-L-methionine = a 2-methoxy-6-(all-trans-polyprenyl)phenol + S-adenosyl-L-homocysteine + H(+) [RHEA:31411]
Other members. Genes: ubiV (HIU99_00475, A0A7Y0NIS0), ubiB (HIU99_01860, A0A7Y0NJ91), ubiT (HIU99_00425, A0A7Y0NJM9), HIU99_02760 (A0A7Y0NJV1), ubiU (HIU99_00480, A0A7Y0NKA3), ubiJ (HIU99_01855, A0A7Y0NKD8), ubiH (HIU99_01900, A0A7Y0R9B0), HIU99_01895 (A0A7Y0RA21), ubiK (HIU99_06630, A0A7Y0RBM9)
